A KEGG organism pathway
Organism: Chelonia mydas (green sea turtle) (Eukaryotes > Animals > Reptiles > Testudines)
The steps and any description are KEGG's general ones. This genome's genes are matched to them by orthology.

## Interactions and regulation (reference wiring, genes placed by orthology)
Key: -> activation, -| inhibition, => induced expression, =| repressed expression, --- binding, -+- dissociation, ..> indirect effect, -/- lost interaction, ... state change.
L-Leucine -| SESN2
SESN2 -| MIOS group (MIOS, WDR24, WDR59, SEC13)
MIOS group -| DEPDC5/NPRL2/NPRL3
DEPDC5/NPRL2/NPRL3 -| 102931028 [RRAGA_B]
102931028 [RRAGA_B] --- RRAGC/RRAGD
L-Arginine -| CASTOR1
CASTOR1 -| MIOS group
CASTOR1 --- CASTOR2
SLC7A5 --- SLC3A2
AMP -> PRKAA2/PRKAA1
PRKAA2/PRKAA1 -> the complex of TSC1/TSC2 + 102944484 [TBC1D7] (phosphorylation)
PRKAA2/PRKAA1 -| MTOR (phosphorylation)
the complex of TSC1/TSC2 + 102944484 [TBC1D7] -| RHEB
RHEB -> MTOR
MTOR --- MLST8; TELO2; RPTOR; TTI1
MTOR -> CLIP1; GRB10; LPIN1/LPIN3/LPIN2; RPS6KB2/RPS6KB1 (phosphorylation)
MTOR -| ULK1/ULK2; 102944935 [EIF4EBP1] (phosphorylation)
TELO2 --- TTI1
102944935 [EIF4EBP1] -| EIF4E2/EIF4E/EIF4E1B
RPS6KB2/RPS6KB1 -> EIF4B; RPS6 (phosphorylation)
the complex of STK11 + STRADA/STRADB + CAB39L/CAB39 -> PRKAA2/PRKAA1 (phosphorylation)
SLC38A9 -> LAMTOR1 group (LAMTOR1, LAMTOR2, LAMTOR3, LAMTOR4, LAMTOR5)
LAMTOR1 group -> the complex of 102931028 [RRAGA_B] + RRAGC/RRAGD
the complex of 102931028 [RRAGA_B] + RRAGC/RRAGD -> MTOR
ATP6V1A group (ATP6V1A, ATP6V1B2, ATP6V1B1, ATP6V1C1, ATP6V1C2, ATP6V1D, ATP6V1E1, ATP6V1F, ATP6V1G1, ATP6V1G3, ATP6V1H, 102935107 [ATPeV1A]) -> LAMTOR1 group
FNIP1/FNIP2 --- FLCN
the complex of FLCN + FNIP1/FNIP2 -> the complex of 102931028 [RRAGA_B] + RRAGC/RRAGD
SKP2 -| 102931028 [RRAGA_B] (ubiquitination)
RNF152 -| 102931028 [RRAGA_B] (ubiquitination)
WNT1 group (WNT1, WNT2B, WNT2, WNT3A, WNT3, WNT4, WNT5A, WNT5B, WNT6, WNT7B, WNT7A, WNT8B, WNT8A, WNT9A, WNT9B, WNT10A, WNT10B, WNT11, WNT16, 102945642 [WNT4], 102929745 [WNT11]) -> the complex of FZD1 group (FZD1, FZD7, FZD2, FZD3, FZD4, FZD5, FZD8, FZD6, FZD10, FZD9) + LRP6/LRP5
the complex of FZD1 group + LRP6/LRP5 -> DVL3/DVL1
DVL3/DVL1 -| GSK3B
GSK3B -> the complex of TSC1/TSC2 + 102944484 [TBC1D7] (phosphorylation)
TNF -> TNFRSF1A
TNFRSF1A -> IKBKB
IKBKB -| the complex of TSC1/TSC2 + 102944484 [TBC1D7] (phosphorylation)
FZD1 group --- LRP6/LRP5
DDIT4 -> the complex of TSC1/TSC2 + 102944484 [TBC1D7]
DEPTOR/102943048 [DEPTOR] -| MTOR
PTEN -| Phosphatidylinositol-3,4,5-trisphosphate (phosphorylation)
Phosphatidylinositol-3,4,5-trisphosphate -> PDPK1
PDPK1 -> AKT3/AKT1/AKT2 (phosphorylation)
AKT3/AKT1/AKT2 -> CHUK
AKT3/AKT1/AKT2 -| the complex of TSC1/TSC2 + 102944484 [TBC1D7] (phosphorylation)
CHUK -> MTOR (phosphorylation)
MTOR --- RICTOR
MTOR -> RHOA/102933456 [RHOA]; PRKCA/PRKCB/PRKCG; SGK1 (phosphorylation)
RICTOR --- MAPKAP1; PRR5L/PRR5
IGF1/INS -> IGF1R/INSR
IGF1R/INSR -> GRB2; IRS1/119565054 [IRS1]
GRB2 -> SOS2/SOS1
SOS2/SOS1 -> HRAS/KRAS/102943017 [KRAS]
HRAS/KRAS/102943017 [KRAS] -> BRAF/RAF1
BRAF/RAF1 -> MAP2K1/MAP2K2 (phosphorylation)
MAP2K1/MAP2K2 -> MAPK3/MAPK1 (phosphorylation)
MAPK3/MAPK1 -> RPS6KA2 group (RPS6KA2, RPS6KA6, RPS6KA3, RPS6KA1) (phosphorylation)
MAPK3/MAPK1 -| the complex of TSC1/TSC2 + 102944484 [TBC1D7] (phosphorylation)
RPS6KA2 group -| the complex of TSC1/TSC2 + 102944484 [TBC1D7] (phosphorylation)
IRS1/119565054 [IRS1] -> PIK3CA group (PIK3CA, PIK3CD, PIK3CB, PIK3R2, PIK3R1, 119565006 [PIK3CA_B_D], 102941819 [PIK3R1_2_3]) (phosphorylation)
PIK3CA group -> Phosphatidylinositol-3,4,5-trisphosphate
PIK3CA group -> MTOR (phosphorylation)
GRB10 -| IGF1R/INSR
RPS6KB2/RPS6KB1 -| IRS1/119565054 [IRS1] (phosphorylation)

## Genes
WNT2B (102929895): wingless-type MMTV integration site family, member 2 [K00182]
WNT2 (102936696): wingless-type MMTV integration site family, member 2 [K00182]
WNT3A (102938454): wingless-type MMTV integration site family, member 3 [K00312]
WNT3 (102940852): wingless-type MMTV integration site family, member 3 [K00312]
WNT4 (102931707): wingless-type MMTV integration site family, member 4 [K00408]
102945642: wingless-type MMTV integration site family, member 4 [K00408]
WNT5A (102932991): wingless-type MMTV integration site family, member 5 [K00444]
WNT5B (102939545): wingless-type MMTV integration site family, member 5 [K00444]
WNT6 (114019617): wingless-type MMTV integration site family, member 6 [K00445]
WNT7B (102942821): wingless-type MMTV integration site family, member 7 [K00572]
WNT7A (102945035): wingless-type MMTV integration site family, member 7 [K00572]
WNT8B (102931581): wingless-type MMTV integration site family, member 8 [K00714]
WNT8A (102941464): wingless-type MMTV integration site family, member 8 [K00714]
PIK3CA (102929971): phosphatidylinositol 4,5-bisphosphate 3-kinase catalytic subunit alpha isoform isoform X1 [K00922; EC 2.7.1.153]
PIK3CD (102932183): phosphatidylinositol 4,5-bisphosphate 3-kinase catalytic subunit delta isoform isoform X1 [K00922; EC 2.7.1.153]
PIK3CB (102936956): phosphatidylinositol 4,5-bisphosphate 3-kinase catalytic subunit beta isoform isoform X4 [K00922; EC 2.7.1.153]
119565006: phosphatidylinositol 4,5-bisphosphate 3-kinase catalytic subunit alpha isoform isoform X1 [K00922; EC 2.7.1.153]
WNT9A (102933541): wingless-type MMTV integration site family, member 9 [K01064]
WNT9B (102940629): wingless-type MMTV integration site family, member 9 [K01064]
PTEN (102941367): phosphatidylinositol 3,4,5-trisphosphate 3-phosphatase and dual-specificity protein phosphatase PTEN isoform X2 [K01110; EC 3.1.3.16, 3.1.3.48, 3.1.3.67]
WNT10A (102937268): wingless-type MMTV integration site family, member 10 [K01357]
WNT10B (102943508): wingless-type MMTV integration site family, member 10 [K01357]
102929745: wingless-type MMTV integration site family, member 11 [K01384]
WNT11 (102932211): wingless-type MMTV integration site family, member 11 [K01384]
WNT16 (102935351): wingless-type MMTV integration site family, member 16 [K01558]
ATP6V1H (102934711): V-type H+-transporting ATPase subunit H [K02144]
ATP6V1A (102933977): V-type proton ATPase catalytic subunit A isoform X1 [K02145; EC 7.1.2.2]
102935107: V-type proton ATPase catalytic subunit A isoform X1 [K02145; EC 7.1.2.2]
ATP6V1B2 (102933125): V-type proton ATPase subunit B, brain isoform isoform X1 [K02147]
ATP6V1B1 (102947019): V-type proton ATPase subunit B, kidney isoform [K02147]
ATP6V1C1 (102934095): V-type H+-transporting ATPase subunit C [K02148]
ATP6V1C2 (102948024): V-type H+-transporting ATPase subunit C [K02148]
ATP6V1D (102935440): V-type H+-transporting ATPase subunit D [K02149]
ATP6V1E1 (102941447): V-type H+-transporting ATPase subunit E [K02150]
ATP6V1F (102942259): V-type H+-transporting ATPase subunit F [K02151]
ATP6V1G1 (102930632): V-type H+-transporting ATPase subunit G [K02152]
ATP6V1G3 (102943566): V-type H+-transporting ATPase subunit G [K02152]
FZD2 (102942651): frizzled-2 [K02235]
FZD3 (102940105): frizzled-3 isoform X1 [K02329]
DVL3 (102935034): segment polarity protein dishevelled [K02353]
DVL1 (102940481): segment polarity protein dishevelled [K02353]
FZD4 (102945581): frizzled-4 isoform X1 [K02354]
FZD5 (102945084): frizzled-5 [K02375]
FZD8 (119565424): frizzled-8 [K02375]
FZD6 (102933633): frizzled-6 isoform X1 [K02376]
FZD1 (102948270): frizzled-1 [K02432]
FZD7 (119567401): frizzled-7 [K02432]
PIK3R2 (102933845): phosphoinositide-3-kinase regulatory subunit alpha/beta/delta [K02649]
102941819: phosphoinositide-3-kinase regulatory subunit alpha/beta/delta [K02649]
PIK3R1 (102945631): phosphoinositide-3-kinase regulatory subunit alpha/beta/delta [K02649]
PRKCA (102941618): protein kinase C alpha type isoform X2 [K02677; EC 2.7.11.13]
HRAS (102946454): GTPase HRas [K02833]
FZD10 (102932495): frizzled-10 [K02842]
FZD9 (102939666): frizzled-9 [K02842]
RPS6 (102938544): small subunit ribosomal protein S6e [K02991]
LRP6 (102936346): low density lipoprotein receptor-related protein 5/6 [K03068]
LRP5 (102945539): low density lipoprotein receptor-related protein 5/6 [K03068]
GSK3B (102935600): glycogen synthase kinase-3 beta isoform X1 [K03083; EC 2.7.11.26]
SOS2 (102929489): son of sevenless homolog 2 isoform X1 [K03099]
SOS1 (102942399): son of sevenless homolog 1 isoform X1 [K03099]
TNF (102936332): tumor necrosis factor [K03156]
TNFRSF1A (102942749): tumor necrosis factor receptor superfamily member 1A isoform X8 [K03158]
WNT1 (102937737): wingless-type MMTV integration site family, member 1 [K03209]
EIF4B (102929978): translation initiation factor 4B [K03258]
EIF4E2 (102939093): translation initiation factor 4E [K03259]
EIF4E (102946334): translation initiation factor 4E [K03259]
EIF4E1B (114020665): translation initiation factor 4E [K03259]
SKP2 (102933431): F-box and leucine-rich repeat protein 1 (S-phase kinase-associated protein 2) [K03875]
GRB2 (102945306): growth factor receptor-bound protein 2 isoform X1 [K04364]
BRAF (102938595): serine/threonine-protein kinase B-raf isoform X1 [K04365; EC 2.7.11.1]
RAF1 (102929883): RAF proto-oncogene serine/threonine-protein kinase isoform X1 [K04366; EC 2.7.11.1]
MAP2K1 (102945547): dual specificity mitogen-activated protein kinase kinase 1 isoform X1 [K04368; EC 2.7.12.2]
MAP2K2 (102931357): dual specificity mitogen-activated protein kinase kinase 2 [K04369; EC 2.7.12.2]
LAMTOR3 (102947682): ragulator complex protein LAMTOR3 isoform X1 [K04370]
MAPK3 (102932555): mitogen-activated protein kinase 3 isoform X1 [K04371; EC 2.7.11.24]
MAPK1 (102942218): mitogen-activated protein kinase 1 isoform X1 [K04371; EC 2.7.11.24]
RPS6KA2 (102930971): ribosomal protein S6 kinase alpha-2 isoform X2 [K04373; EC 2.7.11.1]
RPS6KA6 (102934696): ribosomal protein S6 kinase alpha-6 isoform X3 [K04373; EC 2.7.11.1]
RPS6KA3 (102934881): ribosomal protein S6 kinase alpha-3 isoform X1 [K04373; EC 2.7.11.1]
RPS6KA1 (102942323): ribosomal protein S6 kinase alpha-1 isoform X1 [K04373; EC 2.7.11.1]
AKT3 (102929975): RAC-gamma serine/threonine-protein kinase isoform X1 [K04456; EC 2.7.11.1]
AKT1 (102939884): RAC-alpha serine/threonine-protein kinase isoform X2 [K04456; EC 2.7.11.1]
AKT2 (102947630): RAC-beta serine/threonine-protein kinase [K04456; EC 2.7.11.1]
CHUK (102932800): inhibitor of nuclear factor kappa-B kinase subunit alpha [K04467; EC 2.7.11.10]
102933456: transforming protein RhoA isoform X2 [K04513]
RHOA (102939658): transforming protein RhoA [K04513]
INS (102935680): insulin [K04526]
INSR (102935205): insulin receptor isoform X1 [K04527; EC 2.7.10.1]
RPS6KB2 (102932417): ribosomal protein S6 kinase beta-2 isoform X1 [K04688; EC 2.7.11.1]
RPS6KB1 (102948337): ribosomal protein S6 kinase beta-1 isoform X1 [K04688; EC 2.7.11.1]
IGF1R (102941686): insulin-like growth factor 1 receptor isoform X1 [K05087; EC 2.7.10.1]
IGF1 (102932263): insulin-like growth factor I [K05459]
PDPK1 (102946336): 3-phosphoinositide-dependent protein kinase 1 isoform X1 [K06276; EC 2.7.11.1]
SLC3A2 (102933524): 4F2 cell-surface antigen heavy chain isoform X2 [K06519]
PRKAA2 (102940952): 5'-AMP-activated protein kinase catalytic subunit alpha-2 [K07198; EC 2.7.11.31]
PRKAA1 (102944011): 5'-AMP-activated protein kinase catalytic subunit alpha-1 isoform X1 [K07198; EC 2.7.11.31]
MTOR (102947284): serine\/threonine-protein kinase mTOR isoform X5 [K07203; EC 2.7.11.1]
RPTOR (102940371): regulatory associated protein of mTOR [K07204]
102944935: eukaryotic translation initiation factor 4E binding protein 1 [K07205]
TSC1 (102939516): tuberous sclerosis 1 [K07206]
TSC2 (102946461): tuberous sclerosis 2 [K07207]
RHEB (102932877): Ras homolog enriched in brain [K07208]
IKBKB (102932073): inhibitor of nuclear factor kappa-B kinase subunit beta isoform X1 [K07209; EC 2.7.11.10]
STK11 (102947941): serine/threonine-protein kinase STK11 isoform X2 [K07298; EC 2.7.11.1]
KRAS (102941364): GTPase KRas isoform X1 [K07827]
102943017: GTPase KRas [K07827]
MLST8 (102941169): target of rapamycin complex subunit LST8 [K08266]
RICTOR (102945430): rapamycin-insensitive companion of mTOR [K08267]
ULK2 (102934546): serine\/threonine-protein kinase ULK2 isoform X1 [K08269; EC 2.7.11.1]
DDIT4 (102940467): DNA-damage-inducible transcript 4 [K08270]
STRADA (102930791): STE20-related kinase adapter protein alpha [K08271]
CAB39L (102933007): calcium binding protein 39 [K08272]
CAB39 (102936283): calcium binding protein 39 [K08272]
FLCN (102941273): folliculin [K09594]
CLIP1 (102936271): CAP-Gly domain-containing linker protein 1 isoform X8 [K10421]
TELO2 (102941469): telomere length regulation protein TEL2 homolog isoform X2 [K11137]
SGK1 (102932644): serine\/threonine-protein kinase Sgk1 isoform X1 [K13302; EC 2.7.11.1]
SLC7A5 (102945632): large neutral amino acids transporter small subunit 1 [K13780]
SEC13 (102935976): protein transport protein SEC13 [K14004]
SLC38A9 (102932937): sodium-coupled neutral amino acid transporter 9 isoform X1 [K14995]
RNF152 (102932678): E3 ubiquitin-protein ligase RNF152 [K15705; EC 2.3.2.27]
LPIN1 (102935162): phosphatidate phosphatase LPIN1 isoform X2 [K15728; EC 3.1.3.4]
LPIN3 (102938613): phosphatidate phosphatase LPIN3 [K15728; EC 3.1.3.4]
LPIN2 (102939379): phosphatidate phosphatase LPIN2 isoform X1 [K15728; EC 3.1.3.4]
IRS1 (102945843): insulin receptor substrate 1 [K16172]
119565054: insulin receptor substrate 1 [K16172]
102931028: Ras-related GTP-binding protein A/B [K16185]
RRAGC (102932769): Ras-related GTP-binding protein C/D [K16186]
RRAGD (102937425): Ras-related GTP-binding protein C/D [K16186]
LAMTOR5 (102931024): ragulator complex protein LAMTOR5 [K16344]
STRADB (102930831): STE20-related kinase adapter protein beta [K17532]
PRKCB (102942074): protein kinase C beta type isoform X1 [K19662; EC 2.7.11.13]
PRKCG (102932331): LOW QUALITY PROTEIN: protein kinase C gamma type [K19663; EC 2.7.11.13]
GRB10 (102932294): growth factor receptor-bound protein 10 [K20064]
SESN2 (102946026): sestrin 2 [K20394]
102944484: TBC1 domain family member 7 [K20396]
LAMTOR1 (102944642): ragulator complex protein LAMTOR1 [K20397]
LAMTOR2 (102929777): ragulator complex protein LAMTOR2 [K20398]
LAMTOR4 (119564629): ragulator complex protein LAMTOR4 [K20399]
FNIP1 (102934229): folliculin-interacting protein 1 [K20400]
FNIP2 (102941600): folliculin-interacting protein 2 [K20401]
DEPTOR (102941115): DEP domain-containing mTOR-interacting protein [K20402]
102943048: DEP domain-containing mTOR-interacting protein [K20402]
TTI1 (102930972): TELO2-interacting protein 1 homolog isoform X1 [K20403]
DEPDC5 (102929836): SEA/GATOR complex protein SEA1/DEPDC5 [K20404]
NPRL2 (102936896): nitrogen permease regulator 2 [K20405]
NPRL3 (102946270): nitrogen permease regulator 3 [K20406]
MIOS (102947313): SEA/GATOR complex protein SEA4/MIOS [K20407]
WDR24 (102942583): SEA/GATOR complex protein SEA2/WDR24 [K20408]
WDR59 (102936827): SEA/GATOR complex protein SEA3/WDR59 [K20409]
MAPKAP1 (102939862): target of rapamycin complex 2 subunit MAPKAP1/AVO1 [K20410]
PRR5L (102939188): proline-rich protein 5 [K20411]
PRR5 (114019959): proline-rich protein 5 [K20411]
ULK1 (102945384): serine\/threonine-protein kinase ULK1 isoform X3 [K21357; EC 2.7.11.1]
CASTOR1 (102937906): cytosolic arginine sensor for mTORC1 subunit 1 [K23080]
CASTOR2 (102948252): cytosolic arginine sensor for mTORC1 subunit 2 [K23081]

The pathway described above: mTOR signaling pathway - Chelonia mydas (green sea turtle)
KEGG pathway cmy04150
Class: Environmental Information Processing > Signal transduction

The mammalian (mechanistic) target of rapamycin (mTOR) is a highly conserved serine/threonine protein kinase, which exists in two complexes termed mTOR complex 1 (mTORC1) and 2 (mTORC2). mTORC1 contains mTOR, Raptor, PRAS40, Deptor, mLST8, Tel2 and Tti1. mTORC1 is activated by the presence of growth factors, amino acids, energy status, stress and oxygen levels to regulate several biological processes, including lipid metabolism, autophagy, protein synthesis and ribosome biogenesis. On the other hand, mTORC2, which consists of mTOR, mSin1, Rictor, Protor, Deptor, mLST8, Tel2 and Tti1, responds to growth factors and controls cytoskeletal organization, metabolism and survival.
